Vitamin digestion and absorption - Semicossyphus pulcher (California sheephead)
KEGG pathway spul04977
Organism: Semicossyphus pulcher (California sheephead) (Eukaryotes > Animals > Fishes > other Teleostei)
The steps and any description are KEGG's general ones. This genome's genes are matched to them by orthology.
Class: Organismal Systems > Digestive system

Vitamins are a diverse and chemically unrelated group of organic substances that share a common feature of being essential for normal health and well-being. They catalyze numerous biochemical reactions. Because humans and other mammals cannot synthesize these compounds (except for some synthesis of niacin), they must obtain them from exogenous sources via intestinal absorption. Vitamins are classified based on their solubility in water or fat. Most of the water-soluble vitamins are transported across the small intestinal membrane by carrier-mediated mechanisms, but vitamin B12, cobalamin, is transported by a receptor-mediated mechanism. Intestinal absorption of fat-soluble vitamins requires all of the processes needed for fat absorption. After digestion, these vitamins and the products of pancreatic hydrolysis of triglycerides (TG) are emulsified by bile salts to form mixed micelles which are taken up by intestinal enterocytes and incorporated into chylomicrons (CM). CM are then secreted into the lymphatic system, and finally moves into the plasma.

Interactions and regulation (reference wiring, genes placed by orthology)
* Key: -> activation, -| inhibition, => induced expression, =| repressed expression, --- binding, -+- dissociation, ..> indirect effect, -/- lost interaction, ... state change.
* cubn --- amn
* Cyanocobalamin/Methylcobalamin/Cobamide coenzyme --- cubn
* Cyanocobalamin/Methylcobalamin/Cobamide coenzyme --- mmachc
* tcn2 --- Cyanocobalamin/Methylcobalamin/Cobamide coenzyme
* Retinol --- rbp2b/138604649 [RBP2]

Genes
* lrata (138594578): phosphatidylcholine-retinol O-acyltransferase [K00678; EC 2.3.1.135]
* 138595137: phosphatidylcholine-retinol O-acyltransferase [K00678; EC 2.3.1.135]
* 138600701: phosphatidylcholine-retinol O-acyltransferase [K00678; EC 2.3.1.135]
* lratb.2 (138600703): phosphatidylcholine-retinol O-acyltransferase [K00678; EC 2.3.1.135]
* abcc6a (138595238): ATP-binding cassette, subfamily C (CFTR/MRP), member 1 [K05665; EC 7.6.2.3]
* 138601792: ATP-binding cassette, subfamily C (CFTR/MRP), member 1 [K05665; EC 7.6.2.3]
* abcc1 (138602663): ATP-binding cassette, subfamily C (CFTR/MRP), member 1 [K05665; EC 7.6.2.3]
* abcd4 (138610877): ATP-binding cassette, subfamily D (ALD), member 4 [K05678; EC 7.6.2.8]
* scarb1 (138601884): (RefSeq) scavenger receptor class B member 1 isoform X1 [K13885]
* slc5a6a (138583615): solute carrier family 5 (sodium-dependent multivitamin transporter), member 6 [K14386]
* slc5a6b (138591105): solute carrier family 5 (sodium-dependent multivitamin transporter), member 6 [K14386]
* apoba (138591604): (RefSeq) apolipoprotein B-100 [K14462]
* slc19a1 (138603539): solute carrier family 19 (folate transporter), member 1 [K14609]
* slc19a3b (138597124): solute carrier family 19 (thiamine transporter), member 2/3 [K14610]
* slc19a3a (138597158): solute carrier family 19 (thiamine transporter), member 2/3 [K14610]
* slc19a2 (138603456): solute carrier family 19 (thiamine transporter), member 2/3 [K14610]
* slc23a1 (138600962): solute carrier family 23 (nucleobase transporter), member 1 [K14611]
* 138613066: solute carrier family 23 (nucleobase transporter), member 1 [K14611]
* slc23a4 (138613101): solute carrier family 23 (nucleobase transporter), member 1 [K14611]
* slc46a1 (138597513): MFS transporter, PCFT/HCP family, solute carrier family 46 (folate transporter), member 1 [K14613]
* cubn (138595848): (RefSeq) cubilin [K14616]
* lmbrd1 (138588481): LMBR1 domain-containing protein 1 [K14617]
* mmachc (138607607): cyanocobalamin reductase (cyanide-eliminating) / alkylcobalamin dealkylase [K14618; EC 1.16.1.6, 2.5.1.151]
* tcn2 (138610290): transcobalamin-2 [K14619]
* slc52a3-2b (138584098): riboflavin transporter 2 [K14620]
* slc52a3-1 (138589953): riboflavin transporter 2 [K14620]
* slc52a3-2a (138609139): riboflavin transporter 2 [K14620]
* 138604649: retinol binding protein 2 [K14622]
* rbp2b (138611175): retinol binding protein 2 [K14622]
* amn (138603123): (RefSeq) protein amnionless [K18259]
